A KEGG organism pathway
Organism: Bremia lactucae (lettuce downy mildew) (Eukaryotes > Protists > Stramenopiles > Oomycetes)
Projected from a reference pathway through KEGG orthologs, so not all of it need apply to this organism.
Only part of this genome's gene assignments is listed here.

## Genes
CCR75_007256 (94350988): isocitrate dehydrogenase [K00031; EC 1.1.1.42]
CCR75_007258 (94350990): isocitrate dehydrogenase [K00031; EC 1.1.1.42]
CCR75_008307 (94352032): isocitrate dehydrogenase [K00031; EC 1.1.1.42]
CCR75_004642 (94348399): acyl-CoA oxidase [K00232; EC 1.3.3.6]
CCR75_002983 (94346751): carnitine O-acetyltransferase [K00624; EC 2.3.1.7]
CCR75_007893 (94351620): carnitine O-acetyltransferase [K00624; EC 2.3.1.7]
CCR75_008567 (94352290): alkyldihydroxyacetonephosphate synthase [K00803; EC 2.5.1.26]
CCR75_003826 (94347590): alanine-glyoxylate transaminase / serine-glyoxylate transaminase / serine-pyruvate transaminase [K00830; EC 2.6.1.44, 2.6.1.45, 2.6.1.51]
CCR75_000700 (94344477): mevalonate kinase [K00869; EC 2.7.1.36]
CCR75_001655 (94345427): superoxide dismutase, Fe-Mn family [K04564; EC 1.15.1.1]
CCR75_004090 (94347851): superoxide dismutase, Cu-Zn family [K04565; EC 1.15.1.1]
CCR75_008345 (94352069): ATP-binding cassette, subfamily D (ALD), member 3 [K05677; EC 7.6.2.4]
CCR75_003398 (94347164): acetyl-CoA acyltransferase 1 [K07513; EC 2.3.1.16]
CCR75_000275 (94344054): (S)-2-hydroxy-acid oxidase [K11517; EC 1.1.3.15]
CCR75_008706 (94352427): 2,4-dienoyl-CoA reductase [(3E)-enoyl-CoA-producing], peroxisomal [K13237; EC 1.3.1.124]
CCR75_006201 (94349943): peroxin-3 [K13336]
CCR75_007143 (94350878): peroxin-6 [K13339; EC 3.6.4.-]
CCR75_008971 (94352689): peroxin-5 [K13342]
CCR75_004096 (94347857): solute carrier family 25 (peroxisomal adenine nucleotide transporter), member 17 [K13354]

This pathway is Peroxisome - Bremia lactucae (lettuce downy mildew).
KEGG pathway blac04146
Class: Cellular Processes > Transport and catabolism
